A KEGG organism pathway
Organism: Zea mays (maize) (Eukaryotes > Plants > Monocots > Grass family)
Derived from the reference map by orthology, which does not show that the pathway is active here.

## Genes
- 100037751: tubulin alpha-1 chain [K07374]
- 100192466: uncharacterized protein LOC100192466 [K18584]
- 100194301: uncharacterized protein LOC100194301 [K10418]
- 100216769: putative dynein light chain type 1 family protein [K10418]
- 100216873: actin protein 2/3 complex subunit 3 [K05756]
- 100272336: uncharacterized protein LOC100272336 [K07375]
- 100273658: tubulin beta-1 chain [K07375]
- 100276431: uncharacterized protein LOC100276431 [K06085]
- 100280598: uncharacterized protein LOC100280598 [K10418]
- 100281189: uncharacterized protein LOC100281189 [K18584]
- 100281262: uncharacterized protein LOC100281262 [K18584]
- 100282664: uncharacterized protein LOC100282664 [K05758]
- 100282667: actin-related protein 2/3 complex subunit 1B [K05757]
- 100284150: dynein light chain LC6, flagellar outer arm [K10418]
- 100284151: uncharacterized protein LOC100284151 [K10418]
- 100284593: uncharacterized protein LOC100284593 [K10418]
- 100285283: uncharacterized protein LOC100285283 [K10418]
- 100285837: uncharacterized protein LOC100285837 [K10418]
- 100285857: dynein light chain LC6, flagellar outer arm [K10418]
- 100286207: uncharacterized protein LOC100286207 [K05755]
- 100381303: tubulin alpha-4 chain [K07374]
- 100382290: uncharacterized protein LOC100382290 [K07375]
- 100382335: uncharacterized protein LOC100382335 [K10418]
- 100383074: actin-related protein 2/3 complex subunit 5A [K05754]
- 100383576: uncharacterized protein LOC100383576 [K07375]
- 100384280: uncharacterized protein LOC100384280 [K18584]
- 100384689: Actin-related protein 2/3 complex subunit 1A [K05757]
- 100502086: uncharacterized protein LOC100502086 [K07375]
- 103625832: tubulin beta-7 chain [K07375]
- 103627016: actin-related protein 2/3 complex subunit 3 isoform X1 [K05756]
- 103627019: actin-related protein 2/3 complex subunit 3-like [K05756]
- 103627023: actin-related protein 2/3 complex subunit 3 [K05756]
- 103628540: actin-related protein 2/3 complex subunit 3 isoform X1 [K05756]
- 103629061: actin-related protein 3 [K18584]
- 103629648: tubulin beta-7 chain-like [K07375]
- 103632067: actin-related protein 2/3 complex subunit 3 [K05756]
- 103633595: actin-related protein 2 [K17260]
- 103640974: tubulin beta-7 chain-like [K07375]
- 103643947: tubulin alpha-2 chain [K07374]
- 103644409: tubulin alpha-2 chain [K07375]
- 103646223: LOW QUALITY PROTEIN: actin-related protein 2/3 complex subunit 2B [K05758]
- 103650947: 3-phosphoinositide-dependent protein kinase 2-like [K06276; EC 2.7.11.1]
- 103651116: actin-related protein 2/3 complex subunit 3 [K05756]
- 103652102: tubulin beta-1 chain [K07375]
- 103653230: tubulin beta-1 chain-like [K07375]
- 118471909: actin-related protein 2/3 complex subunit 3 isoform X1 [K05756]
- 541773: Rho-related protein from plants 1 [K04392]
- 541774: Rop3 small GTP binding protein [K04392]
- 541930: GTPase protein [K04392]
- 542017: rop6 protein [K04392]
- 542094: Rho-related protein from plants 9 [K04392]
- 542239: tubulin beta-6 chain [K07375]
- 542248: tubulin alpha-5 chain [K07374]
- 542356: MEK homolog 1 [K04368; EC 2.7.12.2]
- TUBB2 (542380): tubulin beta-2 chain [K07375]
- 542395: tubulin alpha-3 chain [K07374]
- 542416: tubulin beta-3 chain [K07375]
- 542417: tubulin beta-4 chain [K07375]
- 542418: tubulin beta-5 chain [K07375]
- 542503: Rho-related protein from plants 7 [K04392]
- 542518: uncharacterized protein LOC542518 [K03083; EC 2.7.11.26]
- 542582: tubulin alpha-6 chain [K07374]
- 542618: Rho-related protein from plants 2 [K04392]
- 542705: tubulin beta-7 chain [K07375]
- 542739: Rho-related protein from plants 4 [K04392]
- 542758: Rho-related protein from plants 5 [K04392]

The pathway described above: IgSF CAM signaling - Zea mays (maize)
KEGG pathway zma04517
